Organism: Selaginella moellendorffii
Source: MapMan bin assignment (PLAZA 5.0)

Genes assigned to this bin (1):
- SMO356G0549

MapMan bin: Protein modification > lipidation > glycophosphatidylinositol (GPI) anchor addition > GPI transamidase complex > component PIG-K
Identifier: 18.3.4.2.1
Parent bin: Protein modification > lipidation > glycophosphatidylinositol (GPI) anchor addition > GPI transamidase complex
